A KEGG organism pathway
Organism: Dermochelys coriacea (leatherback sea turtle) (Eukaryotes > Animals > Reptiles > Testudines)
Derived from the reference map by orthology, which does not show that the pathway is active here.

## Interactions and regulation (reference wiring, genes placed by orthology)
- Key: -> activation, -| inhibition, => induced expression, =| repressed expression, --- binding, -+- dissociation, ..> indirect effect, -/- lost interaction, ... state change.
- VEGFA/VEGFB -> KDR
- KDR -> SH2D2A; PLCG1/PLCG2/119851292 [PLCG1]; SHC2; PTK2; PXN; CDC42; PIK3CD group (PIK3CD, PIK3CA, PIK3CB, PIK3R2, PIK3R1, 119859766 [PIK3R1_2_3]); SRC
- PLCG1/PLCG2/119851292 [PLCG1] -> PPP3CC group (PPP3CC, PPP3CA, PPP3CB, PPP3R1); PLA2G4B group (PLA2G4B, PLA2G4A, 119841585 [PLA2G4], 119842223 [PLA2G4], 119857233 [PLA2G4], 119857318 [PLA2G4], 119857319 [PLA2G4], 119857320 [PLA2G4], 119857376 [PLA2G4], 119857450 [PLA2G4], 119858047 [PLA2G4]); NOS3 via Calcium cation
- PLCG1/PLCG2/119851292 [PLCG1] -> PRKCA/PRKCB/PRKCG via Diacylglycerol
- PLCG1/PLCG2/119851292 [PLCG1] --- SH2D2A
- PRKCA/PRKCB/PRKCG -> RAF1
- PRKCA/PRKCB/PRKCG -> SPHK1/SPHK2 (phosphorylation)
- SPHK1/SPHK2 ..> HRAS group (HRAS, KRAS, NRAS, 119847080 [KRAS])
- HRAS group -> RAF1
- RAF1 -> MAP2K1/MAP2K2 (phosphorylation)
- MAP2K1/MAP2K2 -> MAPK1/119857894 [ERK] (phosphorylation)
- MAPK1/119857894 [ERK] -> PLA2G4B group
- PPP3CC group -> NFATC2 (dephosphorylation)
- NFATC2 => PTGS2
- SRC -> PIK3CD group
- PIK3CD group -> RAC1/RAC2/RAC3; AKT2/AKT3/AKT1 via Phosphatidylinositol-3,4,5-trisphosphate
- AKT2/AKT3/AKT1 -> NOS3 (phosphorylation)
- AKT2/AKT3/AKT1 -| CASP9 (phosphorylation)
- CDC42 -> MAPK14 group (MAPK14, MAPK13, MAPK12, MAPK11)
- MAPK14 group -> MAPKAPK2/MAPKAPK3 (phosphorylation)
- MAPKAPK2/MAPKAPK3 -> HSPB1 (phosphorylation)

## Genes
- PIK3CD (119845209): phosphatidylinositol 4,5-bisphosphate 3-kinase catalytic subunit delta isoform isoform X1 [K00922; EC 2.7.1.153]
- PIK3CA (119861084): phosphatidylinositol 4,5-bisphosphate 3-kinase catalytic subunit alpha isoform isoform X1 [K00922; EC 2.7.1.153]
- PIK3CB (119861295): phosphatidylinositol 4,5-bisphosphate 3-kinase catalytic subunit beta isoform isoform X1 [K00922; EC 2.7.1.153]
- PLCG1 (119841778): 1-phosphatidylinositol 4,5-bisphosphate phosphodiesterase gamma-1 isoform X1 [K01116; EC 3.1.4.11]
- 119851292: LOW QUALITY PROTEIN: 1-phosphatidylinositol 4,5-bisphosphate phosphodiesterase gamma-1-like [K01116; EC 3.1.4.11]
- PIK3R2 (119848340): phosphatidylinositol 3-kinase regulatory subunit beta isoform X1 [K02649]
- PIK3R1 (119855572): phosphatidylinositol 3-kinase regulatory subunit alpha isoform X1 [K02649]
- 119859766: phosphoinositide-3-kinase regulatory subunit alpha/beta/delta [K02649]
- PRKCA (119842981): protein kinase C alpha type isoform X2 [K02677; EC 2.7.11.13]
- HRAS (119857099): GTPase HRas [K02833]
- PPP3CC (119848644): serine/threonine-protein phosphatase 2B catalytic subunit gamma isoform isoform X2 [K04348; EC 3.1.3.16]
- PPP3CA (119854590): serine/threonine-protein phosphatase 2B catalytic subunit alpha isoform isoform X1 [K04348; EC 3.1.3.16]
- PPP3CB (119858624): serine/threonine-protein phosphatase 2B catalytic subunit beta isoform isoform X1 [K04348; EC 3.1.3.16]
- RAF1 (119858193): RAF proto-oncogene serine/threonine-protein kinase isoform X1 [K04366; EC 2.7.11.1]
- MAP2K1 (119862496): dual specificity mitogen-activated protein kinase kinase 1 isoform X1 [K04368; EC 2.7.12.2]
- MAP2K2 (119848307): dual specificity mitogen-activated protein kinase kinase 2 [K04369; EC 2.7.12.2]
- MAPK1 (119843641): LOW QUALITY PROTEIN: mitogen-activated protein kinase 1 [K04371; EC 2.7.11.24]
- 119857894: mitogen-activated protein kinase 1-like [K04371; EC 2.7.11.24]
- RAC1 (119862255): ras-related C3 botulinum toxin substrate 1 [K04392]
- CDC42 (119845005): cell division control protein 42 homolog isoform X1 [K04393]
- CASP9 (119845038): caspase-9 isoform X1 [K04399; EC 3.4.22.62]
- MAPK14 (119846308): mitogen-activated protein kinase 14 isoform X1 [K04441; EC 2.7.11.24]
- MAPK13 (119846510): mitogen-activated protein kinase 13 isoform X1 [K04441; EC 2.7.11.24]
- MAPK12 (119852713): mitogen-activated protein kinase 12 isoform X1 [K04441; EC 2.7.11.24]
- MAPK11 (119852721): LOW QUALITY PROTEIN: mitogen-activated protein kinase 11 [K04441; EC 2.7.11.24]
- MAPKAPK2 (119846462): MAP kinase-activated protein kinase 2 [K04443; EC 2.7.11.1]
- MAPKAPK3 (119859300): MAP kinase-activated protein kinase 3 isoform X1 [K04444; EC 2.7.11.1]
- HSPB1 (119844442): heat shock protein beta-1 [K04455]
- AKT2 (119847363): RAC-beta serine/threonine-protein kinase [K04456; EC 2.7.11.1]
- AKT3 (119853376): RAC-gamma serine/threonine-protein kinase isoform X1 [K04456; EC 2.7.11.1]
- AKT1 (119856834): RAC-alpha serine/threonine-protein kinase isoform X1 [K04456; EC 2.7.11.1]
- SPHK1 (119842936): sphingosine kinase 1 isoform X1 [K04718; EC 2.7.1.91]
- SPHK2 (119846897): sphingosine kinase 2 isoform X1 [K04718; EC 2.7.1.91]
- KDR (119855034): vascular endothelial growth factor receptor 2 [K05098; EC 2.7.10.1]
- VEGFA (119853253): vascular endothelial growth factor A isoform X1 [K05448]
- VEGFB (119859115): vascular endothelial growth factor B isoform X2 [K05448]
- SRC (119841751): proto-oncogene tyrosine-protein kinase Src isoform X1 [K05704; EC 2.7.10.2]
- PTK2 (119850809): focal adhesion kinase 1 isoform X1 [K05725; EC 2.7.10.2]
- PXN (119843671): paxillin [K05760]
- PLCG2 (119840995): 1-phosphatidylinositol 4,5-bisphosphate phosphodiesterase gamma-2 isoform X2 [K05859; EC 3.1.4.11]
- PPP3R1 (119853301): calcineurin subunit B type 1 isoform X3 [K06268]
- 119847080: GTPase HRas-like [K07827]
- KRAS (119854719): GTPase KRas isoform X1 [K07827]
- NRAS (119846218): GTPase NRas [K07828]
- RAC2 (119846632): ras-related C3 botulinum toxin substrate 2 [K07860]
- RAC3 (119842977): LOW QUALITY PROTEIN: ras-related C3 botulinum toxin substrate 3 [K07861]
- SH2D2A (119848038): SH2 domain-containing protein 2A [K08273]
- PTGS2 (119860729): prostaglandin G/H synthase 2 [K11987; EC 1.14.99.1]
- NOS3 (119851036): LOW QUALITY PROTEIN: nitric oxide synthase, endothelial [K13242; EC 1.14.13.39]
- 119841585: cytosolic phospholipase A2 gamma-like isoform X4 [K16342; EC 3.1.1.4]
- 119842223: LOW QUALITY PROTEIN: cytosolic phospholipase A2 gamma-like [K16342; EC 3.1.1.4]
- 119857233: cytosolic phospholipase A2 epsilon-like [K16342; EC 3.1.1.4]
- 119857318: cytosolic phospholipase A2 zeta-like [K16342; EC 3.1.1.4]
- 119857319: cytosolic phospholipase A2 epsilon-like [K16342; EC 3.1.1.4]
- 119857320: cytosolic phospholipase A2 epsilon-like [K16342; EC 3.1.1.4]
- PLA2G4B (119857322): cytosolic phospholipase A2 beta [K16342; EC 3.1.1.4]
- 119857376: cytosolic phospholipase A2 epsilon-like [K16342; EC 3.1.1.4]
- 119857450: cytosolic phospholipase A2 zeta-like [K16342; EC 3.1.1.4]
- 119858047: cytosolic phospholipase A2 epsilon-like isoform X1 [K16342; EC 3.1.1.4]
- PLA2G4A (119860755): cytosolic phospholipase A2 isoform X1 [K16342; EC 3.1.1.4]
- NFATC2 (119841856): nuclear factor of activated T-cells, cytoplasmic 2 isoform X1 [K17332]
- SHC2 (119848306): SHC-transforming protein 2 [K17447]
- PRKCB (119862602): protein kinase C beta type isoform X1 [K19662; EC 2.7.11.13]
- PRKCG (119847377): protein kinase C gamma type [K19663; EC 2.7.11.13]

Name of this pathway: VEGF signaling pathway - Dermochelys coriacea (leatherback sea turtle)
KEGG pathway dcc04370
Class: Environmental Information Processing > Signal transduction

There is now much evidence that VEGFR-2 is the major mediator of VEGF-driven responses in endothelial cells and it is considered to be a crucial signal transducer in both physiologic and pathologic angiogenesis. The binding of VEGF to VEGFR-2 leads to a cascade of different signaling pathways, resulting in the up-regulation of genes involved in mediating the proliferation and migration of endothelial cells and promoting their survival and vascular permeability. For example, the binding of VEGF to VEGFR-2 leads to dimerization of the receptor, followed by intracellular activation of the PLCgamma;PKC-Raf kinase-MEK-mitogen-activated protein kinase (MAPK) pathway and subsequent initiation of DNA synthesis and cell growth, whereas activation of the phosphatidylinositol 3' -kinase (PI3K)-Akt pathway leads to increased endothelial-cell survival. Activation of PI3K, FAK, and p38 MAPK is implicated in cell migration signaling.
